# Virion - Flavivirus and Alphavirus - Ochotona princeps (American pika)
KEGG pathway opi03264
Organism: Ochotona princeps (American pika) (Eukaryotes > Animals > Mammals > Lagomorpha)
The steps and any description are KEGG's general ones. This genome's genes are matched to them by orthology.
Class: Genetic Information Processing > Information processing in viruses

Genes:
TYRO3 (101535662): tyrosine-protein kinase receptor TYRO3 [K05116; EC 2.7.10.1]
101519562: CD209 antigen-like protein C [K06563]
101519809: CD209 antigen-like protein E [K06563]
PHB1 (101533115): prohibitin [K17080]
HAVCR1 (101532622): hepatitis A virus cellular receptor 1 [K20413]
MXRA8 (101529658): matrix remodeling-associated protein 8 [K24402]
